Propanoate metabolism - Arachidicoccus ginsenosidivorans
KEGG pathway agi00640
Organism: Arachidicoccus ginsenosidivorans (Prokaryotes > Bacteria > Bacteroidota > Arachidicoccus)
Projected from a reference pathway through KEGG orthologs, so not all of it need apply to this organism.
Class: Metabolism > Carbohydrate metabolism

## Reactions
  Propenoyl-CoA <=> 3-Hydroxypropionyl-CoA. 3-Hydroxypropionyl-CoA <=> Propenoyl-CoA + H2O (R03045, EC 4.2.1.17). Catalysed by 3-hydroxyacyl-CoA dehydrogenase / enoyl-CoA hydratase / 3-hydroxybutyryl-CoA epimerase: FSB73_05890.
  Oxaloacetate + Propanoyl-CoA <=> 2-Methylcitrate. 2-Methylcitrate + CoA <=> Propanoyl-CoA + Oxaloacetate + H2O (R00931, EC 2.3.3.5). Catalysed by 2-methylcitrate synthase: prpC (FSB73_05900).
  2-Methylcitrate => (Z)-But-2-ene-1,2,3-tricarboxylate. 2-Methylcitrate <=> (Z)-But-2-ene-1,2,3-tricarboxylate + H2O (R04424, EC 4.2.1.79). Catalysed by 2-methylcitrate dehydratase: FSB73_05895.
  (2S,3R)-3-Hydroxybutane-1,2,3-tricarboxylate <=> Succinate. (2S,3R)-3-Hydroxybutane-1,2,3-tricarboxylate <=> Pyruvate + Succinate (R00409, EC 4.1.3.30). Catalysed by methylisocitrate lyase: prpB (FSB73_05905).
  Propanoyl-CoA <=> Propionyladenylate. Propionyladenylate + CoA <=> AMP + Propanoyl-CoA (R00926, EC 6.2.1.1). Catalysed by acetyl-CoA synthetase: acs (FSB73_07160).
  Propionyladenylate <=> Propanoate. ATP + Propanoate <=> Diphosphate + Propionyladenylate (R01354, EC 6.2.1.1). Catalysed by acetyl-CoA synthetase: acs.
  Enzyme N6-(dihydrolipoyl)lysine => Enzyme N6-(lipoyl)lysine. Enzyme N6-(dihydrolipoyl)lysine + NAD+ <=> Enzyme N6-(lipoyl)lysine + NADH + H+ (R07618, EC 1.8.1.4). Catalysed by dihydrolipoyl dehydrogenase: lpdA (FSB73_01625).
  Acetyl-CoA => Malonyl-CoA. ATP + Acetyl-CoA + HCO3- <=> ADP + Orthophosphate + Malonyl-CoA (R00742, EC 6.4.1.2). Catalysed by acetyl-CoA carboxylase, biotin carboxylase subunit: accC (FSB73_12750); acetyl-CoA carboxylase carboxyl transferase subunit alpha: FSB73_18995; acetyl-CoA carboxylase carboxyl transferase subunit beta: FSB73_15005.
  Succinate <=> Succinyl-CoA. ATP + Succinate + CoA <=> ADP + Orthophosphate + Succinyl-CoA (R00405, EC 6.2.1.5). Catalysed by succinyl-CoA synthetase alpha subunit: sucD (FSB73_01945); succinyl-CoA synthetase beta subunit: sucC (FSB73_14640).
  Glycerone phosphate => Methylglyoxal. Glycerone phosphate <=> Methylglyoxal + Orthophosphate (R01016, EC 4.2.3.3). Catalysed by methylglyoxal synthase: FSB73_01200.
